One subsystem of EMBL GEMs Congregibacter litoralis KT71, a genome-scale metabolic model of Congregibacter litoralis KT71: 3 reactions and 2 genes.
The model file names no subsystems; reactions are grouped by the subsystem or pathway that their identifiers have in BiGG, VMH, KEGG or MetaCyc, so a group may be only a fragment of its pathway.

- Dihydroneopterin -> Glycolaldehyde + 2 Amino 4 hydroxy 6 hydroxymethyl 7 8 dihydropteridine in the cytosol. Dihydroneopterin aldolase, no gene assigned.
- 4-Aminobenzoate + 2 Amino 4 hydroxy 6 hydroxymethyl 7 8 dihydropteridine -> Dihydropteroate + H2O in the cytosol. Dihydropteroate synthase, encoded by WP_008294022.1.
- Chorismate + Ammonium -> 4-amino-4-deoxychorismate + H2O in the cytosol. PABB (EC 2.6.1.85), encoded by WP_008295652.1.

Subsystem: Folate biosynthesis